IMP biosynthesis via de novo pathway in Tepidimonas alkaliphilus

Class: Purine metabolism. Proteins placed by automatic annotation (unreviewed entries).

Sub-pathway: IMP from 5-formamido-1-(5-phospho-D-ribosyl)imidazole-4-carboxamide
Step 1 of 1: IMP cyclohydrolase (EC 3.5.4.10); phosphoribosylaminoimidazolecarboxamide formyltransferase (EC 2.1.2.3). Genes: purH (Talka_01621, A0A554W6K3)
  IMP + H2O = 5-formamido-1-(5-phospho-D-ribosyl)imidazole-4-carboxamide [RHEA:18445]
  (6R)-10-formyltetrahydrofolate + 5-amino-1-(5-phospho-beta-D-ribosyl)imidazole-4-carboxamide = 5-formamido-1-(5-phospho-D-ribosyl)imidazole-4-carboxamide + (6S)-5,6,7,8-tetrahydrofolate [RHEA:22192]

Sub-pathway: N(1)-(5-phospho-D-ribosyl)glycinamide from 5-phospho-alpha-D-ribose 1-diphosphate
Step 1 of 2: amidophosphoribosyltransferase (EC 2.4.2.14). Genes: purF (Talka_00112, A0A554WCZ1)
  5-phospho-beta-D-ribosylamine + L-glutamate + diphosphate = 5-phospho-alpha-D-ribose 1-diphosphate + L-glutamine + H2O [RHEA:14905]
Step 2 of 2: phosphoribosylamine--glycine ligase (EC 6.3.4.13). Genes: purD (Talka_01296, A0A554W8N8)
  5-phospho-beta-D-ribosylamine + glycine + ATP = N(1)-(5-phospho-beta-D-ribosyl)glycinamide + ADP + phosphate + H(+) [RHEA:17453]

Sub-pathway: N(2)-formyl-N(1)-(5-phospho-D-ribosyl)glycinamide from N(1)-(5-phospho-D-ribosyl)glycinamide (10-formyl THF route)
Step 1 of 1: phosphoribosylglycinamide formyltransferase 1 (EC 2.1.2.2). Genes: purN (Talka_01911, A0A554W5M8)
  N(1)-(5-phospho-beta-D-ribosyl)glycinamide + (6R)-10-formyltetrahydrofolate = N(2)-formyl-N(1)-(5-phospho-beta-D-ribosyl)glycinamide + (6S)-5,6,7,8-tetrahydrofolate + H(+) [RHEA:15053]

Sub-pathway: 5-amino-1-(5-phospho-D-ribosyl)imidazole from N(2)-formyl-N(1)-(5-phospho-D-ribosyl)glycinamide
Step 1 of 2: phosphoribosylformylglycinamidine synthase (EC 6.3.5.3). Genes: purL (Talka_00408, A0A554WDS0)
  N(2)-formyl-N(1)-(5-phospho-beta-D-ribosyl)glycinamide + L-glutamine + ATP + H2O = 2-formamido-N(1)-(5-O-phospho-beta-D-ribosyl)acetamidine + L-glutamate + ADP + phosphate + H(+) [RHEA:17129]
Step 2 of 2: phosphoribosylformylglycinamidine cyclo-ligase (EC 6.3.3.1). Genes: purM (Talka_02019, A0A554W567)
  2-formamido-N(1)-(5-O-phospho-beta-D-ribosyl)acetamidine + ATP = 5-amino-1-(5-phospho-beta-D-ribosyl)imidazole + ADP + phosphate + H(+) [RHEA:23032]

Sub-pathway: 5-amino-1-(5-phospho-D-ribosyl)imidazole-4-carboxylate from 5-amino-1-(5-phospho-D-ribosyl)imidazole (N5-CAIR route)
Step 1 of 2: 5-(carboxyamino)imidazole ribonucleotide synthase (EC 6.3.4.18). Genes: purK (Talka_01388, A0A554W7X0)
  5-amino-1-(5-phospho-beta-D-ribosyl)imidazole + hydrogencarbonate + ATP = 5-carboxyamino-1-(5-phospho-D-ribosyl)imidazole + ADP + phosphate + 2 H(+) [RHEA:19317]
Step 2 of 2: 5-(carboxyamino)imidazole ribonucleotide mutase (EC 5.4.99.18). Genes: purE (Talka_01389, A0A554W7X6)
  5-carboxyamino-1-(5-phospho-D-ribosyl)imidazole + H(+) = 5-amino-1-(5-phospho-D-ribosyl)imidazole-4-carboxylate [RHEA:13193]

Sub-pathway: 5-amino-1-(5-phospho-D-ribosyl)imidazole-4-carboxamide from 5-amino-1-(5-phospho-D-ribosyl)imidazole-4-carboxylate
Step 1 of 2: phosphoribosylaminoimidazolesuccinocarboxamide synthase (EC 6.3.2.6). Genes: purC (Talka_01395, A0A554W7X5)
  5-amino-1-(5-phospho-D-ribosyl)imidazole-4-carboxylate + L-aspartate + ATP = (2S)-2-[5-amino-1-(5-phospho-beta-D-ribosyl)imidazole-4-carboxamido]succinate + ADP + phosphate + 2 H(+) [RHEA:22628]
Step 2 of 2: adenylosuccinate lyase (EC 4.3.2.2). Genes: purB (Talka_00618, A0A554WBL2)
  N(6)-(1,2-dicarboxyethyl)-AMP = fumarate + AMP [RHEA:16853]
  (2S)-2-[5-amino-1-(5-phospho-beta-D-ribosyl)imidazole-4-carboxamido]succinate = 5-amino-1-(5-phospho-beta-D-ribosyl)imidazole-4-carboxamide + fumarate [RHEA:23920]

Sub-pathway: formate from 10-formyl-5,6,7,8-tetrahydrofolate
Step 1 of 1: formyltetrahydrofolate deformylase (EC 3.5.1.10). Genes: purU (Talka_00583, A0A554WBG6)
  (6R)-10-formyltetrahydrofolate + H2O = (6S)-5,6,7,8-tetrahydrofolate + formate + H(+) [RHEA:19833]
